Acetyl-CoA biosynthesis in Scardovia inopinata F0304

Class: Metabolic intermediate biosynthesis. Proteins placed by automatic annotation (unreviewed entries).

Sub-pathway: acetyl-CoA from acetate
Step 1 of 2: acetate kinase (EC 2.7.2.1). Genes: ackA (HMPREF9020_00642, W5IJG8)
  acetate + ATP = acetyl phosphate + ADP [RHEA:11352]
